Protein biosynthesis > translation initiation > Pre-Initiation Complex (PIC) module > eIF3 mRNA-to-PIC binding complex > component eIF3i
Citrus clementina, MapMan bin assignment (PLAZA 5.0)

Identifier: 17.4.1.3.9
Parent bin: Protein biosynthesis > translation initiation > Pre-Initiation Complex (PIC) module > eIF3 mRNA-to-PIC binding complex

Genes assigned to this bin (1):
- LOC18052539 (eukaryotic translation initiation factor 3 subunit I)
